CoA synthesis in Bacteroides uniformis ERR1022363
Subsystem of AGORA2 Bacteroides uniformis ERR1022363, a genome-scale metabolic model of Bacteroides uniformis ERR1022363, version 2.01. It holds 11 reactions and 10 genes.

- 3-methyl-2-oxobutanoate + H2O + 5,10-Methylenetetrahydrofolate => 2-Dehydropantoate + 5,6,7,8-Tetrahydrofolate in the cytosol. 3-methyl-2-oxobutanoate hydroxymethyltransferase (EC 2.1.2.11), encoded by ERR1022363.contigs.RAST.CDS.2915. MetaNetX MNXR3626.
- 2-Dehydropantoate + H+ + NADPH <=> NADP+ + (R)-Pantoate in the cytosol. 2 dehydropantoate 2 reductase (EC 1.1.1.169), encoded by ERR1022363.contigs.RAST.CDS.4126 or ERR1022363.contigs.RAST.CDS.3302. MetaNetX MNXR1788.
- beta-alanine + ATP + (R)-Pantoate => AMP + H+ + (R)-Pantothenate + Diphosphate in the cytosol. pantothenate synthase (EC 6.3.2.1), encoded by ERR1022363.contigs.RAST.CDS.2458. MetaNetX MNXR4088.
- ATP + (R)-Pantothenate => D-4-Phosphopantothenate + ADP + H+ in the cytosol. Pantothenate Kinase (EC 2.7.1.33), encoded by ERR1022363.contigs.RAST.CDS.3894 or ERR1022363.contigs.RAST.CDS.3922. Rhea 16376; KEGG R03018; MetaNetX MNXR103050.
- D-4-Phosphopantothenate + ATP + L-cysteine => N-((R)-4-Phosphopantothenoyl)-L-cysteine + AMP + H+ + Diphosphate in the cytosol. Phosphopantothenate-Cysteine Ligase (EC 6.3.2.-, 6.3.2.5), encoded by ERR1022363.contigs.RAST.CDS.473. Rhea 25159; KEGG R04230; MetaNetX MNXR103120.
- N-((R)-4-Phosphopantothenoyl)-L-cysteine + H+ => CO2 + Pantetheine 4-phosphate in the cytosol. Phosphopantothenoylcysteine Decarboxylase (EC 4.1.1.36), encoded by ERR1022363.contigs.RAST.CDS.473 and ERR1022363.contigs.RAST.CDS.473. Rhea 16796; KEGG R03269; MetaNetX MNXR103098.
- ATP + H+ + Pantetheine 4-phosphate => Dephospho-CoA + Diphosphate in the cytosol. Phosphopantetheine Adenylyltransferase (Ec 2.7.7.3), encoded by ERR1022363.contigs.RAST.CDS.2306. MetaNetX MNXR4514.
- ATP + Dephospho-CoA => ADP + CoA + H+ in the cytosol. Dephospho Coenzyme A Kinase (EC 2.7.1.24), encoded by ERR1022363.contigs.RAST.CDS.3812. Rhea 18248; KEGG R00130; MetaNetX MNXR97762.
- D-4-Phosphopantothenate + CTP + L-cysteine => N-((R)-4-Phosphopantothenoyl)-L-cysteine + CMP + H+ + Diphosphate in the cytosol. (R)-4-Phosphopantothenate:L-Cysteine Ligase Ec:6.3.2.5, encoded by ERR1022363.contigs.RAST.CDS.473. MetaNetX MNXR4400.
- apoprotein + CoA => acyl carrier protein + H+ + adenosine 3,5-bismonophosphate(4-) in the cytosol. acyl-carrier protein synthase (EC 2.7.8.7), no gene assigned. MetaNetX MNXR81542.
- acyl carrier protein + H2O => apoprotein + H+ + Pantetheine 4-phosphate in the cytosol. [acyl-carrier-protein] phosphodiesterase (EC 3.1.4.14), encoded by ERR1022363.contigs.RAST.CDS.1621. MetaNetX MNXR81549.

Genes: ERR1022363.contigs.RAST.CDS.1621, ERR1022363.contigs.RAST.CDS.3812, ERR1022363.contigs.RAST.CDS.4126, ERR1022363.contigs.RAST.CDS.3302, ERR1022363.contigs.RAST.CDS.2915, ERR1022363.contigs.RAST.CDS.2458, ERR1022363.contigs.RAST.CDS.3894, ERR1022363.contigs.RAST.CDS.3922, ERR1022363.contigs.RAST.CDS.473, ERR1022363.contigs.RAST.CDS.2306